N-Glycan biosynthesis - Pterocles gutturalis (yellow-throated sandgrouse)
KEGG pathway pguu00510
Organism: Pterocles gutturalis (yellow-throated sandgrouse) (Eukaryotes > Animals > Birds > other Neoaves)
Genes are placed on KEGG's reference pathway by orthology. The organism may not use every step.
Class: Metabolism > Glycan biosynthesis and metabolism

N-glycans or asparagine-linked glycans are major constituents of glycoproteins in eukaryotes. N-glycans are covalently attached to asparagine with the consensus sequence of Asn-X-Ser/Thr by an N-glycosidic bond, GlcNAc b1- Asn. Biosynthesis of N-glycans begins on the cytoplasmic face of the ER membrane with the transferase reaction of UDP-GlcNAc and the lipid-like precursor P-Dol (dolichol phosphate) to generate GlcNAc a1- PP-Dol. After sequential addition of monosaccharides by ALG glycosyltransferases, the N-glycan precursor is attached by the OST (oligosaccharyltransferase) complex to the polypeptide chain that is being synthesized and translocated through the ER membrane. The protein-bound N-glycan precursor is subsequently trimmed, extended, and modified in the ER and Golgi by a complex series of reactions catalyzed by membrane-bound glycosidases and glycosyltransferases. N-glycans thus synthesized are classified into three types: high-mannose type, complex type, and hybrid type. Defects in N-glycan biosynthesis lead to a variety of human diseases known as congenital disorders of glycosylation.

N-glycan precursor biosynthesis (module M00055, complete in this genome)
1. Dolichyl phosphate => N-Acetyl-D-glucosaminyldiphosphodolichol. UDP-N-acetyl-alpha-D-glucosamine + Dolichyl phosphate <=> UMP + N-Acetyl-D-glucosaminyldiphosphodolichol (R05969, EC 2.7.8.15). Catalysed by UDP-N-acetylglucosamine--dolichyl-phosphate N-acetylglucosaminephosphotransferase: DPAGT1 (104464313).
2. N-Acetyl-D-glucosaminyldiphosphodolichol => N,N'-Chitobiosyldiphosphodolichol. UDP-N-acetyl-D-glucosamine + N-Acetyl-D-glucosaminyldiphosphodolichol <=> UDP + N,N'-Chitobiosyldiphosphodolichol (R05970, EC 2.4.1.141). Catalysed by beta-1,4-N-acetylglucosaminyltransferase: 104460882; beta-1,4-N-acetylglucosaminyltransferase: ALG14 (104469780).
3. N,N'-Chitobiosyldiphosphodolichol => (GlcNAc)2 (Man)1 (PP-Dol)1. GDP-D-mannose + N,N'-Chitobiosyldiphosphodolichol <=> GDP + G00003 (R05972, EC 2.4.1.142). Catalysed by beta-1,4-mannosyltransferase: 104458627.
4. (GlcNAc)2 (Man)1 (PP-Dol)1 => (GlcNAc)2 (Man)2 (PP-Dol)1. GDP-D-mannose + G00003 <=> GDP + G00004 (R05973, EC 2.4.1.132). Catalysed by alpha-1,3/alpha-1,6-mannosyltransferase: ALG2 (104470034).
5. (GlcNAc)2 (Man)2 (PP-Dol)1 => (GlcNAc)2 (Man)3 (PP-Dol)1. GDP-D-mannose + G00004 <=> GDP + G00005 (R06238, EC 2.4.1.257). Catalysed by alpha-1,3/alpha-1,6-mannosyltransferase: ALG2.
6. (GlcNAc)2 (Man)3 (PP-Dol)1 => (GlcNAc)2 (Man)4 (PP-Dol)1. G00005 + GDP-D-mannose <=> G10526 + GDP (R06127, EC 2.4.1.131). Catalysed by alpha-1,2-mannosyltransferase: ALG11 (104459246).
7. (GlcNAc)2 (Man)4 (PP-Dol)1 => (GlcNAc)2 (Man)5 (PP-Dol)1. G10526 + GDP-D-mannose <=> G00006 + GDP (R06128, EC 2.4.1.131). Catalysed by alpha-1,2-mannosyltransferase: ALG11.
8. (GlcNAc)2 (Man)5 (PP-Dol)1 => (GlcNAc)2 (Man)6 (PP-Dol)1. Dolichyl phosphate D-mannose + G00006 <=> Dolichyl phosphate + G10595 (R06258, EC 2.4.1.258). Catalysed by alpha-1,3-mannosyltransferase: ALG3 (104464680).
9. (GlcNAc)2 (Man)6 (PP-Dol)1 => (GlcNAc)2 (Man)7 (PP-Dol)1. Dolichyl phosphate D-mannose + G10595 <=> Dolichyl phosphate + G10596 (R06259, EC 2.4.1.259). Catalysed by alpha-1,2-mannosyltransferase: ALG9 (104465015).
10. (GlcNAc)2 (Man)7 (PP-Dol)1 => (GlcNAc)2 (Man)8 (PP-Dol)1. Dolichyl phosphate D-mannose + G10596 <=> Dolichyl phosphate + G10597 (R06260, EC 2.4.1.260). Catalysed by alpha-1,6-mannosyltransferase: ALG12 (104466996).
11. (GlcNAc)2 (Man)8 (PP-Dol)1 => (GlcNAc)2 (Man)9 (PP-Dol)1. Dolichyl phosphate D-mannose + G10597 <=> Dolichyl phosphate + G00007 (R06261, EC 2.4.1.261). Catalysed by alpha-1,2-mannosyltransferase: ALG9.
12. From the substrate of step 1: Dolichyl phosphate => Dolichyl beta-D-glucosyl phosphate. UDP-glucose + Dolichyl phosphate <=> UDP + Dolichyl beta-D-glucosyl phosphate (R01005, EC 2.4.1.117). Catalysed by dolichyl-phosphate beta-glucosyltransferase: ALG5 (104459110).
13. Dolichyl beta-D-glucosyl phosphate + (GlcNAc)2 (Man)9 (PP-Dol)1 => (Glc)1 (GlcNAc)2 (Man)9 (PP-Dol)1. Dolichyl D-glucosyl phosphate + G00007 <=> Dolichyl phosphate + G10598 (R06262, EC 2.4.1.267). Catalysed by alpha-1,3-glucosyltransferase: ALG6 (104467146).
14. (Glc)1 (GlcNAc)2 (Man)9 (PP-Dol)1 => (Glc)2 (GlcNAc)2 (Man)9 (PP-Dol)1. Dolichyl D-glucosyl phosphate + G10598 <=> Dolichyl phosphate + G10599 (R06263, EC 2.4.1.265). Catalysed by alpha-1,3-glucosyltransferase: ALG8 (104457995).
15. (Glc)2 (GlcNAc)2 (Man)9 (PP-Dol)1 => (Glc)3 (GlcNAc)2 (Man)9 (PP-Dol)1. Dolichyl D-glucosyl phosphate + G10599 <=> Dolichyl phosphate + G00008 (R06264, EC 2.4.1.256). Catalysed by alpha-1,2-glucosyltransferase: 104458767.

N-glycan biosynthesis, complex type (module M00075, partly present)
1. (GlcNAc)3 (Man)5 (Asn)1 => (GlcNAc)3 (Man)3 (Asn)1. Reaction R05984. No gene is listed for this step.
2. (GlcNAc)3 (Man)3 (Asn)1 => (GlcNAc)4 (Man)3 (Asn)1. UDP-N-acetyl-D-glucosamine + G00014 <=> UDP + G00015 (R05985, EC 2.4.1.143). Catalysed by alpha-1,6-mannosyl-glycoprotein beta-1,2-N-acetylglucosaminyltransferase: MGAT2 (104465699).
3. (GlcNAc)4 (Man)3 (Asn)1 => (GlcNAc)5 (Man)3 (Asn)1. UDP-N-acetyl-D-glucosamine + G00015 <=> UDP + G00019 (R05986, EC 2.4.1.144). Catalysed by beta-1,4-mannosyl-glycoprotein beta-1,4-N-acetylglucosaminyltransferase: MGAT3 (104463021).
4. From the product of step 2: (GlcNAc)4 (Man)3 (Asn)1 => (GlcNAc)5 (Man)3 (Asn)1. UDP-N-acetyl-D-glucosamine + G00015 <=> UDP + G00020 (R05987, EC 2.4.1.145). Catalysed by alpha-1,3-mannosylglycoprotein beta-1,4-N-acetylglucosaminyltransferase A/B: 104458537, MGAT4B (104464902), 104471739.
5. (GlcNAc)5 (Man)3 (Asn)1 => (GlcNAc)6 (Man)3 (Asn)1. UDP-N-acetyl-D-glucosamine + G00020 <=> UDP + G00021 (R05991, EC 2.4.1.155). Catalysed by alpha-1,3(6)-mannosylglycoprotein beta-1,6-N-acetyl-glucosaminyltransferase: MGAT5 (104470122).
6. (GlcNAc)6 (Man)3 (Asn)1 => (GlcNAc)7 (Man)3 (Asn)1. UDP-N-acetyl-D-glucosamine + G00021 <=> UDP + G00022 (R05992, EC 2.4.1.201). Catalysed by alpha-1,3-mannosylglycoprotein beta-1,4-N-acetylglucosaminyltransferase C: 104467001, MGAT4C (104467598).
7. From the product of step 2: (GlcNAc)4 (Man)3 (Asn)1 => Core fucose. GDP-L-fucose + G00015 <=> GDP + Core fucose (R05988, EC 2.4.1.68). Catalysed by glycoprotein 6-alpha-L-fucosyltransferase: FUT8 (104468678).
8. Core fucose => (Gal)2 (GlcNAc)4 (LFuc)1 (Man)3 (Asn)1. 2 UDP-D-galactose + Core fucose <=> 2 UDP + G00017 (R05989, EC 2.4.1.38). Catalysed by beta-1,4-galactosyltransferase 1: B4GALT1 (104462621); beta-1,4-galactosyltransferase 2: B4GALT2 (104465628); beta-1,4-galactosyltransferase 3: 104471996.
9. (Gal)2 (GlcNAc)4 (LFuc)1 (Man)3 (Asn)1 => DS 3. 2 CMP-N-acetylneuraminate + G00017 <=> 2 CMP + DS 3 (R05990, EC 2.4.3.1). Catalysed by beta-galactoside alpha-2,6-sialyltransferase (sialyltransferase 1): ST6GAL1 (104464743).

Further reactions
(GlcNAc)2 (Man)9 (Asn)1 => (GlcNAc)2 (Man)8 (Asn)1. H2O + G00011 <=> D-Mannose + G10694 (R06722, EC 3.2.1.209). Catalysed by endoplasmic reticulum Man9GlcNAc2 1,2-alpha-mannosidase: MAN1B1 (104465156).
(GlcNAc)2 (Man)8 (Asn)1 => (GlcNAc)2 (Man)5 (Asn)1. G10694 + 3 H2O <=> G00012 + 3 D-Mannose (R12479, EC 3.2.1.113). Catalysed by mannosyl-oligosaccharide alpha-1,2-mannosidase: MAN1C1 (104464973), 104468056.
(Glc)3 (GlcNAc)2 (Man)9 (PP-Dol)1 + Protein asparagine => Dolichyl diphosphate + (Glc)3 (GlcNAc)2 (Man)9 (Asn)1. Protein asparagine + G00008 <=> Dolichyl diphosphate + G00009 (R05976, EC 2.4.99.18). Catalysed by dolichyl-diphosphooligosaccharide---protein glycosyltransferase: STT3A (104457861), STT3B (104466073); dolichyl-diphosphooligosaccharide---protein glycosyltransferase subunit 1 (ribophorin I): RPN1 (104466150); dolichyl-diphosphooligosaccharide---protein glycosyltransferase subunit 2 (ribophorin II): RPN2 (104470994); dolichyl-diphosphooligosaccharide---protein glycosyltransferase subunit DAD1/OST2: DAD1 (104472380); dolichyl-diphosphooligosaccharide---protein glycosyltransferase subunit DDOST/WBP1: DDOST (104457618); dolichyl-diphosphooligosaccharide---protein glycosyltransferase subunit MAGT1/TUSC3: MAGT1 (104458738), 104463612; oligosaccharyltransferase complex subunit OSTC: OSTC (104468277).
Dolichol => Dolichyl phosphate. CTP + Dolichol <=> CDP + Dolichyl phosphate (R01018, EC 2.7.1.108). Catalysed by dolichol kinase: DOLK (104470593).
GDP-mannose + Dolichyl phosphate => Dolichyl phosphate D-mannose. GDP-mannose + Dolichyl phosphate <=> GDP + Dolichyl phosphate D-mannose (R01009, EC 2.4.1.83). Catalysed by dolichol-phosphate mannosyltransferase: DPM1 (104472206); dolichol phosphate-mannose biosynthesis regulatory protein: DPM2 (104460078).
(GlcNAc)2 (Man)5 (Asn)1 => (GlcNAc)3 (Man)5 (Asn)1. UDP-N-acetyl-D-glucosamine + G00012 <=> UDP + G00013 (R05983, EC 2.4.1.101). Catalysed by alpha-1,3-mannosyl-glycoprotein beta-1,2-N-acetylglucosaminyltransferase: MGAT1 (104466954).
Dolichyl diphosphate => Dolichyl phosphate. Dolichyl diphosphate + H2O <=> Dolichyl phosphate + Orthophosphate (R01004, EC 3.6.1.43). Catalysed by dolichyldiphosphatase: DOLPP1 (104459704).
Polyprenol => Dolichol. Dolichol + NADP+ <=> Polyprenol + NADPH + H+ (R12299, EC 1.3.1.94). Catalysed by 3-oxo-5-alpha-steroid 4-dehydrogenase 3 / polyprenol reductase: SRD5A3 (104460373).
Polyprenol => ditrans,polycis-Polyprenal. Polyprenol + NAD+ <=> ditrans,polycis-Polyprenal + NADH + H+ (R13402, EC 1.1.1.441). Catalysed by polyprenol dehydrogenase [NAD(P)H]: DHRSX (104464872).
ditrans,polycis-Polyprenal => Dolichal. Dolichal + NADP+ <=> ditrans,polycis-Polyprenal + NADPH + H+ (R13444, EC 1.3.1.94). Catalysed by 3-oxo-5-alpha-steroid 4-dehydrogenase 3 / polyprenol reductase: SRD5A3.
Dolichal => Dolichol. Dolichol + NADP+ <=> Dolichal + NADPH + H+ (R13403, EC 1.1.1.441). Catalysed by polyprenol dehydrogenase [NAD(P)H]: DHRSX.

Interactions and regulation (reference wiring, genes placed by orthology)
MAN1B1 is linked to MAN1C1/104468056 [MAN1A_C] (relation type not given).
MAN1C1/104468056 [MAN1A_C] is linked to MGAT1 (relation type not given).

Other genes on the map
ST6GAL2 (104467526): LOW QUALITY PROTEIN: beta-galactoside alpha-2,6-sialyltransferase 2 [K00779; EC 2.4.3.1]

Modules complete in this genome
N-glycan precursor biosynthesis (M00055)
N-glycosylation by oligosaccharyltransferase (M00072)
